A KEGG organism pathway
Organism: Klebsiella pasteurii (Prokaryotes > Bacteria > Enterobacteria > Klebsiella)
The steps and any description are KEGG's general ones. This genome's genes are matched to them by orthology.

Reaction sequence 1
1) Nitrate <=> Nitrite. Nitrite + Acceptor + H2O <=> Nitrate + Reduced acceptor (R00798, EC 1.7.99.-). Catalysed by nitrate reductase / nitrite oxidoreductase, alpha subunit: LUW96_20535, LUW96_23755; nitrate reductase / nitrite oxidoreductase, beta subunit: narH (LUW96_20530), narH (LUW96_23750); assimilatory nitrate reductase catalytic subunit: LUW96_23780; nitrate reductase gamma subunit: narI (LUW96_20520), narI (LUW96_23740).
2) Nitrite => Ammonia. Ammonia + 3 NAD+ + 2 H2O <=> Nitrite + 3 NADH + 3 H+ (R00787, EC 1.7.1.15, 1.7.1.4). Catalysed by nitrite reductase [NAD(P)H]: nirB (LUW96_23785); nitrite reductase (NADH) large subunit: nirB (LUW96_04550); nitrite reductase (NADH) small subunit: nirD (LUW96_04555). Alternatively: Ammonia + 3 NADP+ + 2 H2O <=> Nitrite + 3 NADPH + 3 H+ (R00789, EC 1.7.1.4). Catalysed by nitrite reductase [NAD(P)H]: nirB.

Further reactions
* Nitrogen => Ammonia. 16 ATP + Nitrogen + 8 Reduced ferredoxin + 8 H+ + 16 H2O <=> 16 Orthophosphate + 16 ADP + 8 Oxidized ferredoxin + 2 Ammonia + Hydrogen (R05185, EC 1.18.6.1). Catalysed by nitrogenase molybdenum-iron protein alpha chain: nifD (LUW96_25470); nitrogenase iron protein NifH: nifH (LUW96_25465); nitrogenase molybdenum-iron protein beta chain: nifK (LUW96_25475).
* Nitrate => Nitrite. Nitrate + Hydroquinone <=> Nitrite + Quinone + H2O (R09497, EC 1.7.5.1). Catalysed by nitrate reductase / nitrite oxidoreductase, alpha subunit: LUW96_20535, LUW96_23755; nitrate reductase / nitrite oxidoreductase, beta subunit: narH; nitrate reductase gamma subunit: narI.
* Carbamoyl phosphate => Carbamate. ATP + Carbamate <=> ADP + Carbamoyl phosphate (R01395, EC 2.7.2.2). Catalysed by carbamate kinase: LUW96_05385, LUW96_13585, arcC (LUW96_23930).
* Ammonia => L-Glutamine. ATP + L-Glutamate + Ammonia <=> ADP + Orthophosphate + L-Glutamine (R00253, EC 6.3.1.2). Catalysed by glutamine synthetase: glnA (LUW96_06875).
* L-Glutamate <=> Ammonia. L-Glutamate + NAD+ + H2O <=> 2-Oxoglutarate + Ammonia + NADH + H+ (R00243, EC 1.4.1.3). Catalysed by glutamate dehydrogenase (NAD(P)+): LUW96_20050.
* L-Glutamate <=> Ammonia. L-Glutamate + NADP+ + H2O <=> 2-Oxoglutarate + Ammonia + NADPH + H+ (R00248, EC 1.4.1.13, 1.4.1.3, 1.4.1.4). Catalysed by glutamate dehydrogenase (NAD(P)+): LUW96_20050; glutamate dehydrogenase (NADP+): gdhA (LUW96_18455); glutamate synthase (NADPH) large chain: gltB (LUW96_03855); glutamate synthase (NADPH) small chain: gltD (LUW96_03860).
* L-Glutamine => L-Glutamate. 2 L-Glutamate + NADP+ <=> L-Glutamine + 2-Oxoglutarate + NADPH + H+ (R00114, EC 1.4.1.13). Catalysed by glutamate synthase (NADPH) large chain: gltB; glutamate synthase (NADPH) small chain: gltD.
* CO2 => HCO3-. HCO3- + H+ <=> CO2 + H2O (R10092, EC 4.2.1.1). Catalysed by carbonic anhydrase: can (LUW96_11400), LUW96_23025; carbonic anhydrase: LUW96_04100.
* Hydroxylamine => Ammonia. Ammonia + NAD+ + H2O <=> Hydroxylamine + NADH + H+ (R00143, EC 1.7.99.1). Catalysed by hydroxylamine reductase: hcp (LUW96_16555).
* 2-Nitropropane => Nitrite. Ethylnitronate + Oxygen + Reduced FMN <=> Acetaldehyde + Nitrite + FMN + H2O (R00025, EC 1.13.12.16). Catalysed by nitronate monooxygenase: LUW96_21750.
* Nitrile => Ammonia. Nitrile + 2 H2O <=> Carboxylate + Ammonia (R00540, EC 3.5.5.1). Catalysed by nitrilase: LUW96_26105, LUW96_28315.

Other genes on the map
* LUW96_20540: NarK family nitrate\/nitrite MFS transporter [K02575]
* LUW96_23760: NarK family nitrate\/nitrite MFS transporter [K02575]
* LUW96_23800: ABC transporter substrate-binding protein [K15576]
* ntrB (LUW96_23795): nitrate ABC transporter permease [K15577]
* LUW96_23790: ABC transporter ATP-binding protein [K15578; EC 7.3.2.4]

This pathway is Nitrogen metabolism - Klebsiella pasteurii.
KEGG pathway kpas00910
Class: Metabolism > Energy metabolism

Modules complete in this genome
* Assimilatory nitrate reduction, nitrate => ammonia (M00531)
* Dissimilatory nitrate reduction, nitrate => ammonia (M00530)
* Nitrogen fixation, nitrogen => ammonia (M00175)
